Target: SEPHS2
Organism: Homo sapiens
Evidence: text mining, prediction, high-throughput screens or automatic expansion of pathway diagrams; not curated as such by hand
Identifier: Q99611
Protein name: Selenide, water dikinase 2

Text-mined or predicted regulation:
1. Transcription factors without a cited paper, each regulates transcription of SEPHS2: CEBPA, E2F1, E2F4, ETS1, FOS, GATA3, HNF4A, MITF, STAT1 [PAZAR, DoRothEA confidence D]; CTCF [ENCODE-distal, PAZAR, DoRothEA confidence D]; E2F6, EP300, GATA2, MAX, RAD21, SPI1, TAL1, YY1 [ENCODE-distal]; FOXA1 [ENCODE-proximal, PAZAR, DoRothEA confidence D]; FOXA2, PBX3, SP1, TBP [ENCODE-proximal]; NR2F6 [ReMap, DoRothEA confidence D]

Intercellular roles and location: intracellular